PEQU_10347 targets (part 2 of 4)
Phalaenopsis equestris, PlantRegMap

Genes with the motif in their promoter, continued:
PEQU_08422, PEQU_08427, PEQU_08429, PEQU_08440, PEQU_08447, PEQU_08449, PEQU_08450, PEQU_08458, PEQU_08459, PEQU_08461, PEQU_08462, PEQU_08463, PEQU_08468, PEQU_08474, PEQU_08489, PEQU_08491, PEQU_08495, PEQU_08499, PEQU_08500, PEQU_08504, PEQU_08512, PEQU_08514, PEQU_08517, PEQU_08525, PEQU_08532,
PEQU_08535, PEQU_08537, PEQU_08543, PEQU_08548, PEQU_08557, PEQU_08561, PEQU_08562, PEQU_08565, PEQU_08570, PEQU_08571, PEQU_08572, PEQU_08576, PEQU_08578, PEQU_08580, PEQU_08581, PEQU_08589, PEQU_08590, PEQU_08591, PEQU_08594, PEQU_08596, PEQU_08607, PEQU_08608, PEQU_08610, PEQU_08612, PEQU_08613,
PEQU_08615, PEQU_08617, PEQU_08621, PEQU_08622, PEQU_08629, PEQU_08630, PEQU_08631, PEQU_08632, PEQU_08635, PEQU_08642, PEQU_08657, PEQU_08658, PEQU_08660, PEQU_08663, PEQU_08664, PEQU_08669, PEQU_08672, PEQU_08673, PEQU_08674, PEQU_08675, PEQU_08679, PEQU_08684, PEQU_08689, PEQU_08691, PEQU_08702,
PEQU_08707, PEQU_08714, PEQU_08722, PEQU_08724, PEQU_08725, PEQU_08732, PEQU_08746, PEQU_08750, PEQU_08756, PEQU_08761, PEQU_08762, PEQU_08766, PEQU_08767, PEQU_08775, PEQU_08788, PEQU_08793, PEQU_08797, PEQU_08798, PEQU_08802, PEQU_08803, PEQU_08808, PEQU_08810, PEQU_08811, PEQU_08813, PEQU_08814,
PEQU_08815, PEQU_08826, PEQU_08843, PEQU_08846, PEQU_08848, PEQU_08850, PEQU_08857, PEQU_08858, PEQU_08860, PEQU_08863, PEQU_08864, PEQU_08876, PEQU_08877, PEQU_08878, PEQU_08887, PEQU_08891, PEQU_08893, PEQU_08894, PEQU_08903, PEQU_08910, PEQU_08913, PEQU_08925, PEQU_08942, PEQU_08952, PEQU_08959,
PEQU_08965, PEQU_08968, PEQU_08979, PEQU_08983, PEQU_08986, PEQU_08988, PEQU_08990, PEQU_08993, PEQU_09002, PEQU_09004, PEQU_09009, PEQU_09014, PEQU_09016, PEQU_09018, PEQU_09020, PEQU_09032, PEQU_09033, PEQU_09034, PEQU_09036, PEQU_09037, PEQU_09044, PEQU_09046, PEQU_09049, PEQU_09050, PEQU_09054,
PEQU_09062, PEQU_09070, PEQU_09077, PEQU_09084, PEQU_09099, PEQU_09101, PEQU_09103, PEQU_09111, PEQU_09114, PEQU_09121, PEQU_09123, PEQU_09140, PEQU_09141, PEQU_09146, PEQU_09151, PEQU_09157, PEQU_09159, PEQU_09169, PEQU_09170, PEQU_09171, PEQU_09174, PEQU_09180, PEQU_09183, PEQU_09186, PEQU_09191,
PEQU_09197, PEQU_09198, PEQU_09201, PEQU_09203, PEQU_09209, PEQU_09210, PEQU_09218, PEQU_09220, PEQU_09233, PEQU_09240, PEQU_09244, PEQU_09245, PEQU_09258, PEQU_09265, PEQU_09269, PEQU_09274, PEQU_09276, PEQU_09279, PEQU_09281, PEQU_09288, PEQU_09294, PEQU_09307, PEQU_09311, PEQU_09315, PEQU_09318,
PEQU_09321, PEQU_09322, PEQU_09330, PEQU_09354, PEQU_09355, PEQU_09357, PEQU_09361, PEQU_09363, PEQU_09373, PEQU_09380, PEQU_09382, PEQU_09388, PEQU_09390, PEQU_09393, PEQU_09394, PEQU_09399, PEQU_09419, PEQU_09423, PEQU_09430, PEQU_09435, PEQU_09443, PEQU_09445, PEQU_09447, PEQU_09450, PEQU_09453,
PEQU_09464, PEQU_09475, PEQU_09476, PEQU_09491, PEQU_09504, PEQU_09507, PEQU_09518, PEQU_09519, PEQU_09522, PEQU_09523, PEQU_09526, PEQU_09529, PEQU_09531, PEQU_09534, PEQU_09535, PEQU_09537, PEQU_09540, PEQU_09544, PEQU_09548, PEQU_09553, PEQU_09568, PEQU_09570, PEQU_09572, PEQU_09574, PEQU_09575,
PEQU_09588, PEQU_09590, PEQU_09591, PEQU_09592, PEQU_09595, PEQU_09596, PEQU_09615, PEQU_09621, PEQU_09634, PEQU_09637, PEQU_09645, PEQU_09664, PEQU_09665, PEQU_09671, PEQU_09676, PEQU_09678, PEQU_09680, PEQU_09688, PEQU_09689, PEQU_09728, PEQU_09738, PEQU_09769, PEQU_09770, PEQU_09771, PEQU_09786,
PEQU_09794, PEQU_09796, PEQU_09803, PEQU_09812, PEQU_09817, PEQU_09818, PEQU_09820, PEQU_09826, PEQU_09827, PEQU_09833, PEQU_09836, PEQU_09839, PEQU_09842, PEQU_09845, PEQU_09849, PEQU_09854, PEQU_09863, PEQU_09865, PEQU_09866, PEQU_09868, PEQU_09875, PEQU_09880, PEQU_09883, PEQU_09886, PEQU_09891,
PEQU_09902, PEQU_09904, PEQU_09907, PEQU_09908, PEQU_09924, PEQU_09926, PEQU_09933, PEQU_09941, PEQU_09958, PEQU_09959, PEQU_09960, PEQU_09962, PEQU_09964, PEQU_09970, PEQU_09976, PEQU_09982, PEQU_09989, PEQU_09992, PEQU_09995, PEQU_10006, PEQU_10009, PEQU_10012, PEQU_10031, PEQU_10034, PEQU_10037,
PEQU_10044, PEQU_10062, PEQU_10065, PEQU_10071, PEQU_10075, PEQU_10076, PEQU_10081, PEQU_10086, PEQU_10097, PEQU_10108, PEQU_10110, PEQU_10111, PEQU_10115, PEQU_10118, PEQU_10120, PEQU_10121, PEQU_10123, PEQU_10127, PEQU_10130, PEQU_10131, PEQU_10132, PEQU_10143, PEQU_10144, PEQU_10147, PEQU_10150,
PEQU_10155, PEQU_10157, PEQU_10162, PEQU_10165, PEQU_10173, PEQU_10175, PEQU_10176, PEQU_10190, PEQU_10198, PEQU_10200, PEQU_10207, PEQU_10209, PEQU_10210, PEQU_10219, PEQU_10221, PEQU_10225, PEQU_10228, PEQU_10233, PEQU_10235, PEQU_10237, PEQU_10245, PEQU_10251, PEQU_10261, PEQU_10271, PEQU_10274,
PEQU_10277, PEQU_10286, PEQU_10288, PEQU_10293, PEQU_10294, PEQU_10295, PEQU_10298, PEQU_10300, PEQU_10302, PEQU_10311, PEQU_10312, PEQU_10318, PEQU_10322, PEQU_10328, PEQU_10330, PEQU_10335, PEQU_10339, PEQU_10341, PEQU_10346, PEQU_10349, PEQU_10354, PEQU_10355, PEQU_10356, PEQU_10357, PEQU_10363,
PEQU_10370, PEQU_10374, PEQU_10375, PEQU_10377, PEQU_10382, PEQU_10388, PEQU_10392, PEQU_10393, PEQU_10413, PEQU_10416, PEQU_10427, PEQU_10429, PEQU_10431, PEQU_10439, PEQU_10442, PEQU_10445, PEQU_10447, PEQU_10449, PEQU_10460, PEQU_10463, PEQU_10465, PEQU_10467, PEQU_10469, PEQU_10470, PEQU_10475,
PEQU_10497, PEQU_10499, PEQU_10508, PEQU_10510, PEQU_10512, PEQU_10515, PEQU_10524, PEQU_10525, PEQU_10528, PEQU_10536, PEQU_10539, PEQU_10543, PEQU_10563, PEQU_10567, PEQU_10569, PEQU_10570, PEQU_10577, PEQU_10587, PEQU_10601, PEQU_10604, PEQU_10612, PEQU_10613, PEQU_10615, PEQU_10616, PEQU_10620,
PEQU_10626, PEQU_10627, PEQU_10637, PEQU_10638, PEQU_10642, PEQU_10647, PEQU_10654, PEQU_10683, PEQU_10686, PEQU_10687, PEQU_10691, PEQU_10694, PEQU_10697, PEQU_10705, PEQU_10707, PEQU_10710, PEQU_10712, PEQU_10713, PEQU_10716, PEQU_10717, PEQU_10718, PEQU_10719, PEQU_10721, PEQU_10723, PEQU_10729,
PEQU_10732, PEQU_10736, PEQU_10742, PEQU_10745, PEQU_10750, PEQU_10752, PEQU_10753, PEQU_10758, PEQU_10760, PEQU_10767, PEQU_10772, PEQU_10777, PEQU_10779, PEQU_10791, PEQU_10793, PEQU_10799, PEQU_10804, PEQU_10808, PEQU_10813, PEQU_10814, PEQU_10823, PEQU_10825, PEQU_10828, PEQU_10829, PEQU_10850,
PEQU_10852, PEQU_10859, PEQU_10862, PEQU_10866, PEQU_10867, PEQU_10874, PEQU_10878, PEQU_10879, PEQU_10886, PEQU_10889, PEQU_10891, PEQU_10892, PEQU_10894, PEQU_10895, PEQU_10907, PEQU_10908, PEQU_10911, PEQU_10914, PEQU_10916, PEQU_10917, PEQU_10924, PEQU_10927, PEQU_10930, PEQU_10937, PEQU_10939,
PEQU_10942, PEQU_10943, PEQU_10944, PEQU_10945, PEQU_10949, PEQU_10950, PEQU_10960, PEQU_10963, PEQU_10970, PEQU_10971, PEQU_10983, PEQU_10984, PEQU_10985, PEQU_10986, PEQU_10989, PEQU_10990, PEQU_10991, PEQU_10992, PEQU_10995, PEQU_10997, PEQU_10998, PEQU_10999, PEQU_11001, PEQU_11002, PEQU_11003,
PEQU_11014, PEQU_11018, PEQU_11021, PEQU_11027, PEQU_11031, PEQU_11032, PEQU_11035, PEQU_11038, PEQU_11041, PEQU_11042, PEQU_11043, PEQU_11044, PEQU_11060, PEQU_11061, PEQU_11062, PEQU_11064, PEQU_11098, PEQU_11103, PEQU_11105, PEQU_11112, PEQU_11120, PEQU_11122, PEQU_11132, PEQU_11137, PEQU_11140,
PEQU_11148, PEQU_11155, PEQU_11158, PEQU_11160, PEQU_11165, PEQU_11166, PEQU_11173, PEQU_11175, PEQU_11182, PEQU_11183, PEQU_11199, PEQU_11211, PEQU_11212, PEQU_11219, PEQU_11221, PEQU_11223, PEQU_11224, PEQU_11225, PEQU_11226, PEQU_11227, PEQU_11230, PEQU_11235, PEQU_11243, PEQU_11247, PEQU_11248,
PEQU_11251, PEQU_11256, PEQU_11258, PEQU_11266, PEQU_11271, PEQU_11281, PEQU_11284, PEQU_11292, PEQU_11295, PEQU_11296, PEQU_11305, PEQU_11309, PEQU_11311, PEQU_11319, PEQU_11321, PEQU_11322, PEQU_11324, PEQU_11330, PEQU_11335, PEQU_11336, PEQU_11340, PEQU_11344, PEQU_11345, PEQU_11352, PEQU_11354,
PEQU_11355, PEQU_11359, PEQU_11360, PEQU_11361, PEQU_11366, PEQU_11367, PEQU_11378, PEQU_11385, PEQU_11390, PEQU_11391, PEQU_11396, PEQU_11397, PEQU_11410, PEQU_11413, PEQU_11417, PEQU_11418, PEQU_11420, PEQU_11433, PEQU_11442, PEQU_11443, PEQU_11446, PEQU_11448, PEQU_11449, PEQU_11454, PEQU_11460,
PEQU_11462, PEQU_11466, PEQU_11468, PEQU_11470, PEQU_11472, PEQU_11477, PEQU_11479, PEQU_11481, PEQU_11483, PEQU_11485, PEQU_11489, PEQU_11493, PEQU_11500, PEQU_11503, PEQU_11504, PEQU_11517, PEQU_11527, PEQU_11528, PEQU_11530, PEQU_11533, PEQU_11538, PEQU_11546, PEQU_11549, PEQU_11554, PEQU_11555,
PEQU_11558, PEQU_11563, PEQU_11570, PEQU_11572, PEQU_11583, PEQU_11584, PEQU_11585, PEQU_11587, PEQU_11592, PEQU_11596, PEQU_11601, PEQU_11606, PEQU_11608, PEQU_11612, PEQU_11623, PEQU_11629, PEQU_11632, PEQU_11636, PEQU_11639, PEQU_11641, PEQU_11651, PEQU_11652, PEQU_11654, PEQU_11655, PEQU_11656,
PEQU_11657, PEQU_11659, PEQU_11667, PEQU_11673, PEQU_11682, PEQU_11684, PEQU_11690, PEQU_11691, PEQU_11697, PEQU_11699, PEQU_11705, PEQU_11710, PEQU_11711, PEQU_11715, PEQU_11723, PEQU_11737, PEQU_11744, PEQU_11751, PEQU_11752, PEQU_11754, PEQU_11765, PEQU_11767, PEQU_11769, PEQU_11774, PEQU_11777,
PEQU_11782, PEQU_11784, PEQU_11787, PEQU_11788, PEQU_11793, PEQU_11797, PEQU_11798, PEQU_11799, PEQU_11805, PEQU_11813, PEQU_11814, PEQU_11824, PEQU_11835, PEQU_11837, PEQU_11843, PEQU_11845, PEQU_11847, PEQU_11849, PEQU_11851, PEQU_11861, PEQU_11864, PEQU_11868, PEQU_11876, PEQU_11878, PEQU_11882,
PEQU_11889, PEQU_11892, PEQU_11896, PEQU_11897, PEQU_11899, PEQU_11901, PEQU_11904, PEQU_11909, PEQU_11913, PEQU_11917, PEQU_11921, PEQU_11922, PEQU_11923, PEQU_11929, PEQU_11934, PEQU_11959, PEQU_11966, PEQU_11967, PEQU_11968, PEQU_11969, PEQU_11970, PEQU_11973, PEQU_11979, PEQU_11984, PEQU_11987,
PEQU_11988, PEQU_11990, PEQU_11991, PEQU_11997, PEQU_12005, PEQU_12012, PEQU_12013, PEQU_12014, PEQU_12017, PEQU_12023, PEQU_12033, PEQU_12034, PEQU_12037, PEQU_12038, PEQU_12041, PEQU_12045, PEQU_12047, PEQU_12051, PEQU_12052, PEQU_12065, PEQU_12067, PEQU_12075, PEQU_12077, PEQU_12078, PEQU_12079,
PEQU_12085, PEQU_12093, PEQU_12094, PEQU_12097, PEQU_12119, PEQU_12132, PEQU_12137, PEQU_12139, PEQU_12141, PEQU_12147, PEQU_12151, PEQU_12155, PEQU_12165, PEQU_12168, PEQU_12169, PEQU_12170, PEQU_12174, PEQU_12178, PEQU_12187, PEQU_12192, PEQU_12197, PEQU_12204, PEQU_12219, PEQU_12224, PEQU_12226,
PEQU_12241, PEQU_12244, PEQU_12247, PEQU_12259, PEQU_12267, PEQU_12276, PEQU_12278, PEQU_12284, PEQU_12285, PEQU_12289, PEQU_12291, PEQU_12294, PEQU_12302, PEQU_12311, PEQU_12315, PEQU_12320, PEQU_12323, PEQU_12325, PEQU_12327, PEQU_12331, PEQU_12332, PEQU_12335, PEQU_12338, PEQU_12341, PEQU_12348,
PEQU_12353, PEQU_12361, PEQU_12362, PEQU_12368, PEQU_12370, PEQU_12372, PEQU_12376, PEQU_12377, PEQU_12381, PEQU_12383, PEQU_12388, PEQU_12390, PEQU_12391, PEQU_12404, PEQU_12406, PEQU_12409, PEQU_12422, PEQU_12424, PEQU_12425, PEQU_12428, PEQU_12445, PEQU_12450, PEQU_12452, PEQU_12457, PEQU_12459,
PEQU_12478, PEQU_12491, PEQU_12493, PEQU_12497, PEQU_12506, PEQU_12507, PEQU_12508, PEQU_12511, PEQU_12518, PEQU_12521, PEQU_12529, PEQU_12532, PEQU_12543, PEQU_12550, PEQU_12565, PEQU_12566, PEQU_12567, PEQU_12570, PEQU_12578, PEQU_12581, PEQU_12582, PEQU_12589, PEQU_12597, PEQU_12598, PEQU_12603,
PEQU_12606, PEQU_12608, PEQU_12613, PEQU_12618, PEQU_12623, PEQU_12629, PEQU_12630, PEQU_12634, PEQU_12644, PEQU_12650, PEQU_12655, PEQU_12657, PEQU_12663, PEQU_12665, PEQU_12666, PEQU_12667, PEQU_12675, PEQU_12676, PEQU_12677, PEQU_12686, PEQU_12687, PEQU_12691, PEQU_12692, PEQU_12693, PEQU_12695,
PEQU_12705, PEQU_12711, PEQU_12715, PEQU_12717, PEQU_12718, PEQU_12722, PEQU_12723, PEQU_12728, PEQU_12729, PEQU_12730, PEQU_12734, PEQU_12735, PEQU_12754, PEQU_12757, PEQU_12765, PEQU_12775, PEQU_12778, PEQU_12780, PEQU_12793, PEQU_12796, PEQU_12798, PEQU_12804, PEQU_12805, PEQU_12806, PEQU_12807,
PEQU_12810, PEQU_12811, PEQU_12814, PEQU_12819, PEQU_12821, PEQU_12824, PEQU_12830, PEQU_12835, PEQU_12836, PEQU_12845, PEQU_12847, PEQU_12858, PEQU_12862, PEQU_12863, PEQU_12866, PEQU_12869, PEQU_12877, PEQU_12879, PEQU_12880, PEQU_12883, PEQU_12884, PEQU_12897, PEQU_12898, PEQU_12903, PEQU_12909,
PEQU_12911, PEQU_12923, PEQU_12928, PEQU_12932, PEQU_12940, PEQU_12946, PEQU_12950, PEQU_12953, PEQU_12956, PEQU_12961, PEQU_12963, PEQU_12964, PEQU_12965, PEQU_12969, PEQU_12974, PEQU_12976, PEQU_12980, PEQU_12981, PEQU_12982, PEQU_12984, PEQU_12986, PEQU_12987, PEQU_12988, PEQU_12990, PEQU_12993,
PEQU_12994, PEQU_12998, PEQU_13002, PEQU_13005, PEQU_13006, PEQU_13007, PEQU_13011, PEQU_13014, PEQU_13017, PEQU_13023, PEQU_13027, PEQU_13029, PEQU_13034, PEQU_13037, PEQU_13038, PEQU_13040, PEQU_13041, PEQU_13052, PEQU_13053, PEQU_13068, PEQU_13075, PEQU_13078, PEQU_13080, PEQU_13085, PEQU_13094,
PEQU_13099, PEQU_13101, PEQU_13106, PEQU_13112, PEQU_13115, PEQU_13130, PEQU_13136, PEQU_13137, PEQU_13141, PEQU_13149, PEQU_13151, PEQU_13156, PEQU_13157, PEQU_13161, PEQU_13183, PEQU_13184, PEQU_13194, PEQU_13196, PEQU_13197, PEQU_13199, PEQU_13200, PEQU_13204, PEQU_13213, PEQU_13214, PEQU_13219,
PEQU_13220, PEQU_13221, PEQU_13224, PEQU_13241, PEQU_13243, PEQU_13251, PEQU_13253, PEQU_13257, PEQU_13262, PEQU_13277, PEQU_13278, PEQU_13288, PEQU_13289, PEQU_13290, PEQU_13291, PEQU_13294, PEQU_13296, PEQU_13297, PEQU_13302, PEQU_13303, PEQU_13310, PEQU_13320, PEQU_13325, PEQU_13339, PEQU_13341,
PEQU_13353, PEQU_13354, PEQU_13356, PEQU_13360, PEQU_13363, PEQU_13367, PEQU_13370, PEQU_13373, PEQU_13380, PEQU_13381, PEQU_13382, PEQU_13390, PEQU_13393, PEQU_13401, PEQU_13407, PEQU_13409, PEQU_13413, PEQU_13416, PEQU_13419, PEQU_13429, PEQU_13438, PEQU_13444, PEQU_13445, PEQU_13447, PEQU_13449,
PEQU_13452, PEQU_13455, PEQU_13457, PEQU_13460, PEQU_13461, PEQU_13463, PEQU_13464, PEQU_13469, PEQU_13476, PEQU_13479, PEQU_13485, PEQU_13489, PEQU_13493, PEQU_13504, PEQU_13507, PEQU_13509, PEQU_13513, PEQU_13520, PEQU_13522, PEQU_13523, PEQU_13528, PEQU_13529, PEQU_13530, PEQU_13533, PEQU_13535,
PEQU_13538, PEQU_13541, PEQU_13542, PEQU_13545, PEQU_13547, PEQU_13549, PEQU_13550, PEQU_13560, PEQU_13563, PEQU_13565, PEQU_13566, PEQU_13570, PEQU_13578, PEQU_13579, PEQU_13587, PEQU_13591, PEQU_13593, PEQU_13594, PEQU_13598, PEQU_13605, PEQU_13606, PEQU_13607, PEQU_13614, PEQU_13619, PEQU_13621,
PEQU_13625, PEQU_13627, PEQU_13629, PEQU_13632, PEQU_13639, PEQU_13648, PEQU_13652, PEQU_13659, PEQU_13664, PEQU_13669, PEQU_13671, PEQU_13673, PEQU_13679, PEQU_13681, PEQU_13682, PEQU_13683, PEQU_13686, PEQU_13691, PEQU_13696, PEQU_13699, PEQU_13702, PEQU_13704, PEQU_13709, PEQU_13711, PEQU_13712,
PEQU_13713, PEQU_13716, PEQU_13725, PEQU_13739, PEQU_13741, PEQU_13748, PEQU_13752, PEQU_13753, PEQU_13754, PEQU_13758, PEQU_13765, PEQU_13768, PEQU_13769, PEQU_13783, PEQU_13794, PEQU_13812, PEQU_13813, PEQU_13815, PEQU_13821, PEQU_13824, PEQU_13826, PEQU_13828, PEQU_13833, PEQU_13839, PEQU_13844,
PEQU_13849, PEQU_13853, PEQU_13873, PEQU_13880, PEQU_13889, PEQU_13892, PEQU_13898, PEQU_13900, PEQU_13904, PEQU_13907, PEQU_13917, PEQU_13924, PEQU_13932, PEQU_13936, PEQU_13945, PEQU_13947, PEQU_13960, PEQU_13973, PEQU_13977, PEQU_13983, PEQU_13984, PEQU_13988, PEQU_13995, PEQU_13998, PEQU_14006,
PEQU_14012, PEQU_14015, PEQU_14020, PEQU_14025, PEQU_14028, PEQU_14031, PEQU_14042, PEQU_14043, PEQU_14045, PEQU_14046, PEQU_14062, PEQU_14064, PEQU_14071, PEQU_14072, PEQU_14088, PEQU_14090, PEQU_14091, PEQU_14095, PEQU_14103, PEQU_14106, PEQU_14109, PEQU_14117, PEQU_14119, PEQU_14120, PEQU_14128,
PEQU_14129, PEQU_14142, PEQU_14151, PEQU_14152, PEQU_14157, PEQU_14160, PEQU_14166, PEQU_14175, PEQU_14176, PEQU_14178, PEQU_14181, PEQU_14187, PEQU_14190, PEQU_14208, PEQU_14212, PEQU_14223, PEQU_14242, PEQU_14245, PEQU_14248, PEQU_14249, PEQU_14253, PEQU_14254, PEQU_14255, PEQU_14257, PEQU_14271,
PEQU_14279, PEQU_14283, PEQU_14291, PEQU_14294, PEQU_14295, PEQU_14300, PEQU_14307, PEQU_14313, PEQU_14314, PEQU_14319, PEQU_14321, PEQU_14323, PEQU_14327, PEQU_14328, PEQU_14329, PEQU_14336, PEQU_14340, PEQU_14344, PEQU_14345, PEQU_14346, PEQU_14348, PEQU_14359, PEQU_14363, PEQU_14367, PEQU_14371,
PEQU_14375, PEQU_14379, PEQU_14384, PEQU_14392, PEQU_14397, PEQU_14403, PEQU_14405, PEQU_14409, PEQU_14411, PEQU_14414, PEQU_14420, PEQU_14426, PEQU_14427, PEQU_14441, PEQU_14443, PEQU_14447, PEQU_14451, PEQU_14453, PEQU_14460, PEQU_14461, PEQU_14466, PEQU_14467, PEQU_14480, PEQU_14482, PEQU_14483,
PEQU_14484, PEQU_14487, PEQU_14490, PEQU_14491, PEQU_14493, PEQU_14498, PEQU_14502, PEQU_14506, PEQU_14507, PEQU_14515, PEQU_14520, PEQU_14522, PEQU_14525, PEQU_14529, PEQU_14540, PEQU_14544, PEQU_14548, PEQU_14550, PEQU_14551, PEQU_14552, PEQU_14554, PEQU_14555, PEQU_14561, PEQU_14565, PEQU_14566,
PEQU_14567, PEQU_14568, PEQU_14574, PEQU_14583, PEQU_14590, PEQU_14592, PEQU_14600, PEQU_14604, PEQU_14614, PEQU_14617, PEQU_14623, PEQU_14624, PEQU_14628, PEQU_14637, PEQU_14644, PEQU_14646, PEQU_14648, PEQU_14649, PEQU_14651, PEQU_14656, PEQU_14664, PEQU_14668, PEQU_14676, PEQU_14678, PEQU_14680,
PEQU_14681, PEQU_14686, PEQU_14693, PEQU_14694, PEQU_14696, PEQU_14703, PEQU_14717, PEQU_14728, PEQU_14732, PEQU_14733, PEQU_14737, PEQU_14739, PEQU_14741, PEQU_14745, PEQU_14746, PEQU_14749, PEQU_14752, PEQU_14755, PEQU_14765, PEQU_14766, PEQU_14770, PEQU_14774, PEQU_14779, PEQU_14782, PEQU_14784,
PEQU_14790, PEQU_14795, PEQU_14798, PEQU_14799, PEQU_14813, PEQU_14814, PEQU_14823, PEQU_14840, PEQU_14846, PEQU_14847, PEQU_14848, PEQU_14849, PEQU_14854, PEQU_14855, PEQU_14858, PEQU_14864, PEQU_14865, PEQU_14866, PEQU_14880, PEQU_14881, PEQU_14882, PEQU_14884, PEQU_14888, PEQU_14893, PEQU_14894,
PEQU_14904, PEQU_14905, PEQU_14908, PEQU_14912, PEQU_14915, PEQU_14917, PEQU_14922, PEQU_14924, PEQU_14934, PEQU_14944, PEQU_14949, PEQU_14959, PEQU_14964, PEQU_14970, PEQU_14980, PEQU_14982, PEQU_14985, PEQU_14986, PEQU_14990, PEQU_14991, PEQU_15001, PEQU_15002, PEQU_15003, PEQU_15005, PEQU_15012,
PEQU_15026, PEQU_15027, PEQU_15028, PEQU_15041, PEQU_15042, PEQU_15043, PEQU_15059, PEQU_15060, PEQU_15064, PEQU_15067, PEQU_15070, PEQU_15077, PEQU_15078, PEQU_15080, PEQU_15081, PEQU_15082, PEQU_15087, PEQU_15088, PEQU_15091, PEQU_15092, PEQU_15093, PEQU_15094, PEQU_15099, PEQU_15101, PEQU_15109,
PEQU_15115, PEQU_15118, PEQU_15127, PEQU_15129, PEQU_15131, PEQU_15133, PEQU_15136, PEQU_15143, PEQU_15148, PEQU_15151, PEQU_15153, PEQU_15156, PEQU_15162, PEQU_15169, PEQU_15171, PEQU_15181, PEQU_15182, PEQU_15186, PEQU_15189, PEQU_15191, PEQU_15193, PEQU_15195, PEQU_15202, PEQU_15203, PEQU_15204,
PEQU_15207, PEQU_15212, PEQU_15228, PEQU_15231, PEQU_15241, PEQU_15242, PEQU_15244, PEQU_15245, PEQU_15246, PEQU_15258, PEQU_15281, PEQU_15290, PEQU_15294, PEQU_15297, PEQU_15299, PEQU_15309, PEQU_15311, PEQU_15312, PEQU_15315, PEQU_15332, PEQU_15333, PEQU_15334, PEQU_15337, PEQU_15338, PEQU_15339,
PEQU_15341, PEQU_15342, PEQU_15347, PEQU_15356, PEQU_15358, PEQU_15359, PEQU_15366, PEQU_15371, PEQU_15375, PEQU_15378, PEQU_15381, PEQU_15389, PEQU_15390, PEQU_15392, PEQU_15399, PEQU_15400, PEQU_15412, PEQU_15419, PEQU_15420, PEQU_15422, PEQU_15424, PEQU_15427, PEQU_15430, PEQU_15431, PEQU_15434,
PEQU_15443, PEQU_15445, PEQU_15451, PEQU_15452, PEQU_15465, PEQU_15467, PEQU_15474, PEQU_15477, PEQU_15478, PEQU_15479, PEQU_15481, PEQU_15485, PEQU_15487, PEQU_15496, PEQU_15498, PEQU_15500, PEQU_15505, PEQU_15506, PEQU_15522, PEQU_15523, PEQU_15535, PEQU_15545, PEQU_15549, PEQU_15550, PEQU_15559,
PEQU_15561, PEQU_15566, PEQU_15567, PEQU_15580, PEQU_15587, PEQU_15590, PEQU_15596, PEQU_15597, PEQU_15600, PEQU_15601, PEQU_15602, PEQU_15605, PEQU_15615, PEQU_15619, PEQU_15623, PEQU_15633, PEQU_15635, PEQU_15641, PEQU_15643, PEQU_15646, PEQU_15659, PEQU_15660, PEQU_15668, PEQU_15671, PEQU_15681,
PEQU_15688, PEQU_15700, PEQU_15706, PEQU_15707, PEQU_15714, PEQU_15717, PEQU_15719, PEQU_15721, PEQU_15724, PEQU_15726, PEQU_15730, PEQU_15733, PEQU_15737, PEQU_15740, PEQU_15746, PEQU_15759, PEQU_15760, PEQU_15765, PEQU_15776, PEQU_15778, PEQU_15780, PEQU_15790, PEQU_15792, PEQU_15797, PEQU_15799,
PEQU_15800, PEQU_15803, PEQU_15806, PEQU_15817, PEQU_15827, PEQU_15832, PEQU_15841, PEQU_15845, PEQU_15857, PEQU_15862, PEQU_15872, PEQU_15875, PEQU_15876, PEQU_15879, PEQU_15882, PEQU_15893, PEQU_15895, PEQU_15899, PEQU_15901, PEQU_15909, PEQU_15911, PEQU_15914, PEQU_15922, PEQU_15932, PEQU_15938,
PEQU_15939, PEQU_15955, PEQU_15975, PEQU_15977, PEQU_15984, PEQU_15986, PEQU_15995, PEQU_15998, PEQU_16016, PEQU_16022, PEQU_16031, PEQU_16032, PEQU_16033, PEQU_16034, PEQU_16035, PEQU_16036, PEQU_16040, PEQU_16041, PEQU_16043, PEQU_16064, PEQU_16067, PEQU_16068, PEQU_16069, PEQU_16073, PEQU_16086,
PEQU_16087, PEQU_16098, PEQU_16111, PEQU_16118, PEQU_16124, PEQU_16147, PEQU_16152, PEQU_16155, PEQU_16168, PEQU_16170, PEQU_16171, PEQU_16173, PEQU_16176, PEQU_16179, PEQU_16183, PEQU_16191, PEQU_16194, PEQU_16197, PEQU_16202, PEQU_16204, PEQU_16205, PEQU_16209, PEQU_16211, PEQU_16213, PEQU_16214,
PEQU_16217, PEQU_16229, PEQU_16232, PEQU_16233, PEQU_16237, PEQU_16242, PEQU_16243, PEQU_16244, PEQU_16247, PEQU_16258, PEQU_16265, PEQU_16268, PEQU_16270, PEQU_16273, PEQU_16276, PEQU_16279, PEQU_16281, PEQU_16282, PEQU_16287, PEQU_16289, PEQU_16298, PEQU_16302, PEQU_16303, PEQU_16309, PEQU_16311,
PEQU_16313, PEQU_16317, PEQU_16329, PEQU_16330, PEQU_16335, PEQU_16338, PEQU_16339, PEQU_16344, PEQU_16346, PEQU_16357, PEQU_16368, PEQU_16373, PEQU_16374, PEQU_16375, PEQU_16376, PEQU_16388, PEQU_16390, PEQU_16392, PEQU_16395, PEQU_16398, PEQU_16399, PEQU_16410, PEQU_16417, PEQU_16420, PEQU_16424,
PEQU_16430, PEQU_16434, PEQU_16438, PEQU_16443, PEQU_16444, PEQU_16455, PEQU_16456, PEQU_16466, PEQU_16470, PEQU_16472, PEQU_16473, PEQU_16476, PEQU_16492, PEQU_16497, PEQU_16498, PEQU_16519, PEQU_16521, PEQU_16522, PEQU_16526, PEQU_16527, PEQU_16533, PEQU_16541, PEQU_16549, PEQU_16552, PEQU_16556,
PEQU_16557, PEQU_16563, PEQU_16575, PEQU_16585, PEQU_16588, PEQU_16589, PEQU_16602, PEQU_16608, PEQU_16617, PEQU_16618, PEQU_16619, PEQU_16631, PEQU_16633, PEQU_16636, PEQU_16648, PEQU_16665, PEQU_16673, PEQU_16679, PEQU_16687, PEQU_16689, PEQU_16691, PEQU_16694, PEQU_16699, PEQU_16701, PEQU_16705,
PEQU_16720, PEQU_16721, PEQU_16722, PEQU_16724, PEQU_16729, PEQU_16730, PEQU_16748, PEQU_16754, PEQU_16777, PEQU_16784, PEQU_16804, PEQU_16805, PEQU_16812, PEQU_16825, PEQU_16829, PEQU_16834, PEQU_16835, PEQU_16839, PEQU_16848, PEQU_16849, PEQU_16851, PEQU_16853, PEQU_16872, PEQU_16913, PEQU_16937
